Organism: Zizania palustris. Proteins placed by automatic annotation (unreviewed entries).

Member: glutathione gamma-glutamate hydrolase (EC 3.4.19.13); gamma-glutamyltransferase (EC 2.3.2.2). Genes: GUJ93_ZPchr0001g32866 (A0A8J5RXN9)
  an S-substituted glutathione + H2O = an S-substituted L-cysteinylglycine + L-glutamate [RHEA:59468]
  an N-terminal (5-L-glutamyl)-[peptide] + an alpha-amino acid = 5-L-glutamyl amino acid + an N-terminal L-alpha-aminoacyl-[peptide] [RHEA:23904]
  glutathione + H2O = L-cysteinylglycine + L-glutamate [RHEA:28807]

Pathway: glutathione metabolism (sulfur metabolism) in Zizania palustris.
